Organism: Homo sapiens
Evidence: text mining, prediction, high-throughput screens or automatic expansion of pathway diagrams; not curated as such by hand

Text-mined or predicted regulation:
Transcription factors without a cited paper, each regulates transcription of [this gene product]: CEBPA, CTCF, EGR1, FOS, FOXA1, GATA3, HNF4A, SPI1, STAT1, TFAP2C [PAZAR, DoRothEA confidence D]; E2F1 [PAZAR, ReMap, DoRothEA confidence B]; E2F4 [ENCODE-proximal, PAZAR, ReMap, DoRothEA confidence B]; ELK1 [HOCOMOCO, JASPAR, ReMap, DoRothEA confidence C]; SIN3A, TAF1 [ENCODE-proximal]; SRF, ZHX2 [ReMap, DoRothEA confidence D]

Target: ERI2
Identifier: A8K979
Protein name: ERI1 exoribonuclease 2